Organism: Mus musculus
Source: Rat Genome Database disease ontology annotations
Evidence codes: ISO sequence orthology

Genes annotated directly (6):
- Col1a2 (collagen, type I, alpha 2): ISO from ClinVar PMID:17078022
- Ecel1 (endothelin converting enzyme-like 1): ISO from ClinVar PMID:25741868
- Flnb (filamin, beta): ISO from ClinVar PMID:16752402
- Piezo2 (piezo-type mechanosensitive ion channel component 2): ISO from ClinVar PMID:28492532
- Tnxb (tenascin XB): ISO from ClinVar PMID:25741868
- Vps13b (vacuolar protein sorting 13B): ISO from ClinVar

Disease: Knee Dislocation
Slippage of the FEMUR off the TIBIA.
Identifier: DOID:9004979
Synonyms: Knee Dislocations
Parent terms: is a Joint Dislocations; is a Knee Injuries
